MapMan bin: RNA processing > organelle machinery > pre-mRNA splicing > plastidial RNA splicing > group-II intron splicing > splicing factor (mTERF4)
Species: Trifolium pratense
Database: MapMan bin assignment (PLAZA 5.0)
Identifier: 16.11.4.1.1.6
Parent bin: RNA processing > organelle machinery > pre-mRNA splicing > plastidial RNA splicing > group-II intron splicing

Genes assigned to this bin (1):
- TPR.G5844
